Pathway: Arginine biosynthesis - Leuconostoc mesenteroides subsp. mesenteroides ATCC 8293
KEGG pathway lme00220
Organism: Leuconostoc mesenteroides subsp. mesenteroides ATCC 8293 (Prokaryotes > Bacteria > Bacilli > Leuconostoc)
Derived from the reference map by orthology, which does not show that the pathway is active here.
Class: Metabolism > Amino acid metabolism

## Ornithine biosynthesis, glutamate => ornithine (module M00028, complete in this genome)
1. L-Glutamate => N-Acetyl-L-glutamate. Acetyl-CoA + L-Glutamate <=> CoA + N-Acetyl-L-glutamate (R00259, EC 2.3.1.1). Catalysed by glutamate N-acetyltransferase / amino-acid N-acetyltransferase: LEUM_0059.
2. N-Acetyl-L-glutamate => N-Acetyl-L-glutamate 5-phosphate. ATP + N-Acetyl-L-glutamate <=> ADP + N-Acetyl-L-glutamate 5-phosphate (R02649, EC 2.7.2.8). Catalysed by acetylglutamate kinase: LEUM_0058.
3. N-Acetyl-L-glutamate 5-phosphate => N-Acetyl-L-glutamate 5-semialdehyde. N-Acetyl-L-glutamate 5-semialdehyde + Orthophosphate + NADP+ <=> N-Acetyl-L-glutamate 5-phosphate + NADPH + H+ (R03443, EC 1.2.1.38). Catalysed by N-acetyl-gamma-glutamyl-phosphate reductase: LEUM_0060.
4. N-Acetyl-L-glutamate 5-semialdehyde => N-Acetylornithine. N-Acetylornithine + 2-Oxoglutarate <=> N-Acetyl-L-glutamate 5-semialdehyde + L-Glutamate (R02283, EC 2.6.1.11). Catalysed by acetylornithine/N-succinyldiaminopimelate aminotransferase: LEUM_0057.
5. N-Acetylornithine <=> L-Ornithine. N-Acetylornithine + L-Glutamate <=> L-Ornithine + N-Acetyl-L-glutamate (R02282, EC 2.3.1.35). Catalysed by glutamate N-acetyltransferase / amino-acid N-acetyltransferase: LEUM_0059.

## Arginine biosynthesis, ornithine => arginine (module M00844, complete in this genome)
1. Carbamoyl phosphate + L-Ornithine => L-Citrulline. Carbamoyl phosphate + L-Ornithine <=> Orthophosphate + L-Citrulline (R01398, EC 2.1.3.3). Catalysed by ornithine carbamoyltransferase: LEUM_1457.
2. L-Citrulline + L-Aspartate => N-(L-Arginino)succinate. ATP + L-Citrulline + L-Aspartate <=> AMP + Diphosphate + N-(L-Arginino)succinate (R01954, EC 6.3.4.5). Catalysed by argininosuccinate synthase: LEUM_1459.
3. N-(L-Arginino)succinate => L-Arginine + Fumarate. N-(L-Arginino)succinate <=> Fumarate + L-Arginine (R01086, EC 4.3.2.1). Catalysed by argininosuccinate lyase: LEUM_1458.

## Ornithine-ammonia cycle (module M00978, partly present)
1. Ammonia => L-Glutamine. ATP + L-Glutamate + Ammonia <=> ADP + Orthophosphate + L-Glutamine (R00253, EC 6.3.1.2). Catalysed by glutamine synthetase: LEUM_0717.
2. L-Glutamine => Carbamoyl phosphate. 2 ATP + L-Glutamine + HCO3- + H2O <=> 2 ADP + Orthophosphate + L-Glutamate + Carbamoyl phosphate (R00575, EC 6.3.5.5). Catalysed by carbamoyl-phosphate synthase large subunit: LEUM_1207, LEUM_1370; carbamoyl-phosphate synthase small subunit: LEUM_1208, LEUM_1371.
3. Carbamoyl phosphate => L-Citrulline. Reaction R01398 (LEUM_1457), as in step 1 of module M00844.
4. L-Citrulline => N-(L-Arginino)succinate. Reaction R01954 (LEUM_1459), as in step 2 of module M00844.
5. N-(L-Arginino)succinate => L-Arginine. Reaction R01086 (LEUM_1458), as in step 3 of module M00844.
6. L-Arginine => CO2 + Ammonia. Reaction R13308. No gene is listed for this step.

## Further reactions
- L-Glutamine => Ammonia. L-Glutamine + H2O <=> L-Glutamate + Ammonia (R00256, EC 3.5.1.2, 6.3.5.5). Catalysed by carbamoyl-phosphate synthase large subunit: LEUM_1207, LEUM_1370; carbamoyl-phosphate synthase small subunit: LEUM_1208, LEUM_1371; phosphoribosylformylglycinamidine synthase subunit PurQ / glutaminase: LEUM_0722.

## Compounds on the reference map, across all species
CO2; Ammonia; L-Glutamate; 2-Oxoglutarate; L-Aspartate; L-Arginine; L-Glutamine; L-Ornithine; Urea; Fumarate; Carbamoyl phosphate; L-Citrulline; N-Acetylornithine; N-Acetyl-L-glutamate; Urea-1-carboxylate; N-Acetyl-L-glutamate 5-semialdehyde; N-(L-Arginino)succinate; N-Acetyl-L-glutamate 5-phosphate; N-Acetyl-L-citrulline; LysW-L-glutamate; LysW-L-glutamyl 5-phosphate; LysW-L-glutamate 5-semialdehyde; LysW-L-ornithine

## Modules complete in this genome
- Ornithine biosynthesis, glutamate => ornithine (M00028)
- Arginine biosynthesis, ornithine => arginine (M00844)

## Related pathways
- Citrate cycle (TCA cycle); Pyrimidine metabolism; Alanine, aspartate and glutamate metabolism; Arginine and proline metabolism; D-Amino acid metabolism; Nitrogen metabolism
